# Phenylalanine, tyrosine and tryptophan biosynthesis - Filifactor alocis
KEGG pathway faa00400
Organism: Filifactor alocis (Prokaryotes > Bacteria > Clostridia > Filifactor)
Projected from a reference pathway through KEGG orthologs, so not all of it need apply to this organism.
Only part of this genome's gene assignments is listed here.
Class: Metabolism > Amino acid metabolism

Reactions
Indoleglycerol phosphate <=> L-Tryptophan. L-Serine + Indoleglycerol phosphate <=> L-Tryptophan + D-Glyceraldehyde 3-phosphate + H2O (R02722, EC 4.2.1.20). Catalysed by tryptophan synthase beta chain: trpB (HMPREF0389_00615).
Chorismate <=> Prephenate (R01715, EC 5.4.99.5). Catalysed by chorismate mutase: HMPREF0389_00371.
Phenylpyruvate <=> L-Phenylalanine. L-Phenylalanine + 2-Oxoglutarate <=> Phenylpyruvate + L-Glutamate (R00694, EC 2.6.1.1). Catalysed by aspartate aminotransferase: HMPREF0389_00493, HMPREF0389_00952, HMPREF0389_01442.
3-(4-Hydroxyphenyl)pyruvate <=> L-Tyrosine. L-Tyrosine + 2-Oxoglutarate <=> 3-(4-Hydroxyphenyl)pyruvate + L-Glutamate (R00734, EC 2.6.1.1). Catalysed by aspartate aminotransferase: HMPREF0389_00493, HMPREF0389_00952, HMPREF0389_01442.
Indoleglycerol phosphate <=> Indole. Indoleglycerol phosphate <=> Indole + D-Glyceraldehyde 3-phosphate (R02340, EC 4.2.1.20). Catalysed by tryptophan synthase beta chain: trpB.
Indole => L-Tryptophan. L-Serine + Indole <=> L-Tryptophan + H2O (R00674, EC 4.2.1.20). Catalysed by tryptophan synthase beta chain: trpB.
